Ubiquinone biosynthesis in Sulfurospirillum barnesii SES-3

Class: Cofactor biosynthesis. Proteins placed by automatic annotation (unreviewed entries).

Member: demethylmenaquinone methyltransferase (EC 2.1.1.163). Genes: menG (Sulba_0295, I3XUJ7)
  a 2-demethylmenaquinol + S-adenosyl-L-methionine = a menaquinol + S-adenosyl-L-homocysteine + H(+) [RHEA:42640]
